Organism: Manihot esculenta
Source: MapMan bin assignment (MapMan store resource 540)

Genes assigned to this bin (7):
- LOC110601266 (gibberellin 2-beta-dioxygenase 1)
- LOC110601272 (gibberellin 2-beta-dioxygenase)
- LOC110602435 (gibberellin 2-beta-dioxygenase 2)
- LOC110605548 (gibberellin 2-beta-dioxygenase)
- LOC110610638 (gibberellin 2-beta-dioxygenase 2)
- LOC110610921 (gibberellin 2-beta-dioxygenase 1)
- LOC110622872 (gibberellin 2-beta-dioxygenase 2)

MapMan bin: Phytohormone action > gibberellin > modification and degradation > gibberellin 2-oxidase (Ga2-Ox)
Identifier: 11.6.3.4
Parent bin: Phytohormone action > gibberellin > modification and degradation
